Isopentenyl diphosphate biosynthesis via mevalonate pathway in Absidia repens

Class: Isoprenoid biosynthesis. Proteins placed by automatic annotation (unreviewed entries).

Sub-pathway: isopentenyl diphosphate from (R)-mevalonate
Step 1 of 3: mevalonate kinase (EC 2.7.1.36). Genes: BCR42DRAFT_413526 (A0A1X2IHX4)
  (R)-mevalonate + ATP = (R)-5-phosphomevalonate + ADP + H(+) [RHEA:17065]
Step 2 of 3: phosphomevalonate kinase (EC 2.7.4.2). Genes: BCR42DRAFT_405190 (A0A1X2IX44)
  (R)-5-phosphomevalonate + ATP = (R)-5-diphosphomevalonate + ADP [RHEA:16341]
Step 3 of 3: diphosphomevalonate decarboxylase (EC 4.1.1.33). Genes: BCR42DRAFT_221509 (A0A1X2INQ5)
  (R)-5-diphosphomevalonate + ATP = isopentenyl diphosphate + ADP + CO2 + phosphate [RHEA:23732]
